Organism: Triticum turgidum
Source: MapMan bin assignment (PLAZA 5.0)

Genes assigned to this bin (2):
- TRITD3Bv1G157320
- TRITD3Av1G177750

MapMan bin: RNA biosynthesis > RNA polymerase II-dependent transcription > transcription co-activation > TFIId complex > component TAF11
Identifier: 15.3.4.2.7
Parent bin: RNA biosynthesis > RNA polymerase II-dependent transcription > transcription co-activation > TFIId complex
